One subsystem of AGORA2 Neisseria flavescens NRL30031 H210, a genome-scale metabolic model of Neisseria flavescens NRL30031 H210, version 2.01: 10 reactions and 12 genes.
Reactions are grouped by the subsystem they have in other AGORA2 strains.

1. D-Fructose 1-Phosphate D-Glyceraldehyde-3-Phosphate-Lyase, EC 4.1.2.13
   D-Fructose 1-phosphate <-> Dihydroxyacetone phosphate + D-Glyceraldehyde  (cytoplasm)
   Genes: NEIFLAOT_RS04325
   Rhea 30854; KEGG R02568; MetaNetX MNXR99460

2. mannose-1-phosphate guanylyltransferase, EC 2.7.7.13
   GTP + H+ + D-Mannose 1-phosphate -> GDP-alpha-D-mannose(2-) + Diphosphate  (cytoplasm)
   Genes: murU or murU
   Rhea 15232; KEGG R00885; MetaNetX MNXR101375

3. Phosphomannomutase, EC 5.4.2.8
   D-Mannose 1-phosphate <-> D-Mannose 6-phosphate  (cytoplasm)
   Genes: NEIFLAOT_RS00670
   Rhea 11143; KEGG R01818; MetaNetX MNXR101729

4. Mannose-6-Phosphate Isomerase, EC 5.3.1.8
   D-Mannose 6-phosphate <-> D-Fructose 6-phosphate  (cytoplasm)
   Genes: NEIFLAOT_RS00425 or NEIFLAOT_RS08690
   KEGG R01819; MetaNetX MNXR101382

5. ITP:D-fructose-6-phosphate 1-phosphotransferase
   D-Fructose 6-phosphate + ITP(3-) <-> D-Fructose 1,6-bisphosphate + H+ + IDP(3-)  (cytoplasm)
   Genes: NEIFLAOT_RS09255

6. UTP:D-Fructose-6-Phosphate 1-Phosphotransferase
   D-Fructose 6-phosphate + UTP -> D-Fructose 1,6-bisphosphate + H+ + UDP  (cytoplasm)
   Genes: NEIFLAOT_RS09255
   MetaNetX MNXR105312

7. salicylaldehyde:NAD+ oxidoreductase
   H2O + NAD+ + Salicylaldehyde <-> 2 H+ + NADH + Salicylic acid, o-Hydroxybenzoic acid  (cytoplasm)
   Genes: NEIFLAOT_RS10005 or asd

8. xylose isomerase, EC 5.3.1.5
   D-glucose <-> D-Fructose  (cytoplasm)
   Genes: NEIFLAOT_RS00145 or pgi or pgi or NEIFLAOT_RS03180
   MetaNetX MNXR93649

9. Hexokinase (D-Fructose:ATP), EC 2.7.1.1, 2.7.1.4
   ATP + D-Fructose -> ADP + D-Fructose 6-phosphate + H+  (cytoplasm)
   Genes: NEIFLAOT_RS00310
   KEGG R00867; MetaNetX MNXR100614

10. UTP:D-Tagatose 6-phosphate 1-phosphotransferase
   D-Tagatose 6-phosphate + UTP <-> H+ + D-Tagatose 1,6-biphosphate + UDP  (cytoplasm)
   Genes: NEIFLAOT_RS09255

Subsystem: Fructose and mannose metabolism